Tetrahydrofolate interconversion in Cristinia sonorae

Class: One-carbon metabolism. Proteins placed by automatic annotation (unreviewed entries).

Member: glycine hydroxymethyltransferase (EC 2.1.2.1). Genes: BXZ70DRAFT_80807 (A0A8K0UQL6)
  (6R)-5,10-methylene-5,6,7,8-tetrahydrofolate + glycine + H2O = (6S)-5,6,7,8-tetrahydrofolate + L-serine [RHEA:15481]
Member: formate--tetrahydrofolate ligase (EC 6.3.4.3). Genes: BXZ70DRAFT_1027788 (A0A8K0UY32)
  (6S)-5,6,7,8-tetrahydrofolate + formate + ATP = (6R)-10-formyltetrahydrofolate + ADP + phosphate [RHEA:20221]
Other members. Genes: BXZ70DRAFT_233212 (A0A8K0ULR6), BXZ70DRAFT_677077 (A0A8K0UW13)
